A KEGG organism pathway
Organism: Bacteroides caecimuris (Prokaryotes > Bacteria > Bacteroidota > Bacteroides)
Derived from the reference map by orthology, which does not show that the pathway is active here.
Only part of this genome's gene assignments is listed here.

Interactions and regulation (reference wiring, genes placed by orthology)
  Orthophosphate is linked to pstB (relation type not given).
  Spermidine/Putrescine is linked to A4V03_10505 [potA] (relation type not given).
  Lipoprotein is linked to the complex of A4V03_00385 [lolD] + A4V03_17380 [lolC_E_F] (relation type not given).
  Lipopolysaccharide is linked to A4V03_01170 [lptB] (relation type not given).
  Zinc cation is linked to A4V03_18565 [znuC] (relation type not given).

Genes
  pstB (A4V03_12485): phosphate ABC transporter ATP-binding protein [K02036; EC 7.3.2.1]
  pstB (A4V03_13550): phosphate ABC transporter ATP-binding protein [K02036; EC 7.3.2.1]
  A4V03_01170: ABC transporter ATP-binding protein [K06861; EC 7.5.2.5]
  A4V03_17380: hypothetical protein [K09808]
  A4V03_00385: lipoprotein ABC transporter ATP-binding protein [K09810; EC 7.6.2.-]
  A4V03_18415: ABC transporter permease [K09811]
  A4V03_11085: phosphonate ABC transporter ATP-binding protein [K09812]
  A4V03_18565: zinc ABC transporter ATP-binding protein [K09817; EC 7.2.2.20]
  A4V03_10505: spermidine\/putrescine ABC transporter ATP-binding protein [K11072; EC 7.6.2.11]
  A4V03_19335: antibiotic ABC transporter ATP-binding protein [K11085; EC 7.5.2.6]

This pathway is ABC transporters - Bacteroides caecimuris.
KEGG pathway bcae02010
Class: Environmental Information Processing > Membrane transport
